Cell Envelope Biosynthesis in Acidocella facilis ATCC 35904
Subsystem of EMBL GEMs Acidocella facilis ATCC 35904, a genome-scale metabolic model of Acidocella facilis ATCC 35904. It holds 113 reactions and 45 genes.
The model file names no subsystems; reactions are grouped by the subsystem or pathway that their identifiers have in BiGG, VMH, KEGG or MetaCyc, so a group may be only a fragment of its pathway.

reaction | equation | compartment | EC | gene rule | PMID
3OAR40: 3-oxoacyl-[acyl-carrier-protein] reductase (n-C4:0) | Acetoacetyl-ACP + H+ + NADPH <-> (3R)-3-Hydroxyacyl-[acyl-carrier protein] + NADP+ | cytosol | 1.1.1.100 | WP_008492177.1 or WP_008494966.1 or WP_026439800.1 or WP_026440183.1 or WP_035180539.1 | -
3HAD40: 3-hydroxyacyl-[acyl-carrier-protein] dehydratase (n-C4:0) | (3R)-3-Hydroxyacyl-[acyl-carrier protein] -> But-2-enoyl-[acyl-carrier protein] + H2O | cytosol | 4.2.1.58 | WP_026440066.1 | -
EAR40x: Enoyl-[acyl-carrier-protein] reductase (NADH) (n-C4:0) | But-2-enoyl-[acyl-carrier protein] + H+ + NADH -> Butyryl-ACP (n-C4:0ACP) + NAD+ | cytosol | 2.3.1.- | WP_008493072.1 or WP_026438945.1 or WP_051622336.1 | -
3OAS60: 3-oxoacyl-[acyl-carrier-protein] synthase (n-C6:0) | Butyryl-ACP (n-C4:0ACP) + H+ + Malonyl-[acyl-carrier protein] -> 3-Oxohexanoyl-[acyl-carrier protein] + Acyl carrier protein + CO2 | cytosol | 2.3.1.86 | WP_026438650.1 or WP_026439063.1 | -
3OAR60: 3-oxoacyl-[acyl-carrier-protein] reductase (n-C6:0) | 3-Oxohexanoyl-[acyl-carrier protein] + H+ + NADPH <-> (R)-3-Hydroxyhexanoyl-[acyl-carrier protein] + NADP+ | cytosol | 2.3.1.86 | WP_008492177.1 or WP_008494966.1 or WP_026439800.1 or WP_026440183.1 or WP_035180539.1 | -
3HAD60: 3-hydroxyacyl-[acyl-carrier-protein] dehydratase (n-C6:0) | (R)-3-Hydroxyhexanoyl-[acyl-carrier protein] -> H2O + Trans-Hex-2-enoyl-[acyl-carrier protein] | cytosol | 4.2.1.59 | WP_026440066.1 | -
EAR60x: Enoyl-[acyl-carrier-protein] reductase (NADH) (n-C6:0) | H+ + NADH + Trans-Hex-2-enoyl-[acyl-carrier protein] -> Hexanoyl-ACP (n-C6:0ACP) + NAD+ | cytosol | 2.3.1.- | WP_008493072.1 or WP_026438945.1 or WP_051622336.1 | -
3OAS80: 3-oxoacyl-[acyl-carrier-protein] synthase (n-C8:0) | H+ + Hexanoyl-ACP (n-C6:0ACP) + Malonyl-[acyl-carrier protein] -> 3-Oxooctanoyl-[acyl-carrier protein] + Acyl carrier protein + CO2 | cytosol | 2.3.1.86 | WP_026438650.1 or WP_026439063.1 | -
3OAR80: 3-oxoacyl-[acyl-carrier-protein] reductase (n-C8:0) | 3-Oxooctanoyl-[acyl-carrier protein] + H+ + NADPH <-> (R)-3-Hydroxyoctanoyl-[acyl-carrier protein] + NADP+ | cytosol | 2.3.1.86 | WP_008492177.1 or WP_008494966.1 or WP_026439800.1 or WP_026440183.1 or WP_035180539.1 | -
3HAD80: 3-hydroxyacyl-[acyl-carrier-protein] dehydratase (n-C8:0) | (R)-3-Hydroxyoctanoyl-[acyl-carrier protein] -> H2O + Trans-Oct-2-enoyl-[acyl-carrier protein] | cytosol | 4.2.1.59 | WP_026440066.1 | -
EAR80x: Enoyl-[acyl-carrier-protein] reductase (NADH) (n-C8:0) | H+ + NADH + Trans-Oct-2-enoyl-[acyl-carrier protein] -> NAD+ + Octanoyl-ACP (n-C8:0ACP) | cytosol | 2.3.1.- | WP_008493072.1 or WP_026438945.1 or WP_051622336.1 | -
3OAS100: 3-oxoacyl-[acyl-carrier-protein] synthase (n-C10:0) | H+ + Malonyl-[acyl-carrier protein] + Octanoyl-ACP (n-C8:0ACP) -> 3-Oxodecanoyl-[acyl-carrier protein] + Acyl carrier protein + CO2 | cytosol | 2.3.1.86 | WP_026438650.1 or WP_026439063.1 | -
3OAR100: 3-oxoacyl-[acyl-carrier-protein] reductase (n-C10:0) | 3-Oxodecanoyl-[acyl-carrier protein] + H+ + NADPH <-> (R)-3-Hydroxydecanoyl-[acyl-carrier protein] + NADP+ | cytosol | 2.3.1.86 | WP_008492177.1 or WP_008494966.1 or WP_026439800.1 or WP_026440183.1 or WP_035180539.1 | -
3HAD100: 3-hydroxyacyl-[acyl-carrier-protein] dehydratase (n-C10:0) | (R)-3-Hydroxydecanoyl-[acyl-carrier protein] -> H2O + Trans-Dec-2-enoyl-[acyl-carrier protein] | cytosol | 4.2.1.59 | WP_026440066.1 | -
EAR100x: Enoyl-[acyl-carrier-protein] reductase (NADH) (n-C10:0) | H+ + NADH + Trans-Dec-2-enoyl-[acyl-carrier protein] -> Decanoyl-ACP (n-C10:0ACP) + NAD+ | cytosol | 2.3.1.- | WP_008493072.1 or WP_026438945.1 or WP_051622336.1 | -
3OAS120: 3-oxoacyl-[acyl-carrier-protein] synthase (n-C12:0) | Decanoyl-ACP (n-C10:0ACP) + H+ + Malonyl-[acyl-carrier protein] -> 3-Oxododecanoyl-[acyl-carrier protein] + Acyl carrier protein + CO2 | cytosol | 2.3.1.86 | WP_026438650.1 or WP_026439063.1 | -
3OAR120: 3-oxoacyl-[acyl-carrier-protein] reductase (n-C12:0) | 3-Oxododecanoyl-[acyl-carrier protein] + H+ + NADPH <-> (R)-3-Hydroxydodecanoyl-[acyl-carrier protein] + NADP+ | cytosol | 2.3.1.86 | WP_008492177.1 or WP_008494966.1 or WP_026439800.1 or WP_026440183.1 or WP_035180539.1 | -
3HAD120: 3-hydroxyacyl-[acyl-carrier-protein] dehydratase (n-C12:0) | (R)-3-Hydroxydodecanoyl-[acyl-carrier protein] -> H2O + Trans-Dodec-2-enoyl-[acyl-carrier protein] | cytosol | 4.2.1.59 | WP_026440066.1 | -
EAR120x: Enoyl-[acyl-carrier-protein] reductase (NADH) (n-C12:0) | H+ + NADH + Trans-Dodec-2-enoyl-[acyl-carrier protein] -> Dodecanoyl-ACP (n-C12:0ACP) + NAD+ | cytosol | 2.3.1.- | WP_008493072.1 or WP_026438945.1 or WP_051622336.1 | -
3OAS140: 3-oxoacyl-[acyl-carrier-protein] synthase (n-C14:0) | Dodecanoyl-ACP (n-C12:0ACP) + H+ + Malonyl-[acyl-carrier protein] -> 3-Oxotetradecanoyl-[acyl-carrier protein] + Acyl carrier protein + CO2 | cytosol | 2.3.1.86 | WP_026438650.1 or WP_026439063.1 | -
3OAR140: 3-oxoacyl-[acyl-carrier-protein] reductase (n-C14:0) | 3-Oxotetradecanoyl-[acyl-carrier protein] + H+ + NADPH <-> (R)-3-Hydroxytetradecanoyl-[acyl-carrier protein] + NADP+ | cytosol | 2.3.1.86 | WP_008492177.1 or WP_008494966.1 or WP_026439800.1 or WP_026440183.1 or WP_035180539.1 | -
3HAD140: 3-hydroxyacyl-[acyl-carrier-protein] dehydratase (n-C14:0) | (R)-3-Hydroxytetradecanoyl-[acyl-carrier protein] -> H2O + Trans-Tetradec-2-enoyl-[acyl-carrier protein] | cytosol | 4.2.1.59 | WP_026440066.1 | -
EAR140x: Enoyl-[acyl-carrier-protein] reductase (NADH) (n-C14:0) | H+ + NADH + Trans-Tetradec-2-enoyl-[acyl-carrier protein] -> Myristoyl-ACP (n-C14:0ACP) + NAD+ | cytosol | 2.3.1.- | WP_008493072.1 or WP_026438945.1 or WP_051622336.1 | -
3OAS160: 3-oxoacyl-[acyl-carrier-protein] synthase (n-C16:0) | H+ + Malonyl-[acyl-carrier protein] + Myristoyl-ACP (n-C14:0ACP) -> 3-Oxohexadecanoyl-[acyl-carrier protein] + Acyl carrier protein + CO2 | cytosol | 2.3.1.86 | WP_026438650.1 or WP_026439063.1 | -
3OAR160: 3-oxoacyl-[acyl-carrier-protein] reductase (n-C16:0) | 3-Oxohexadecanoyl-[acyl-carrier protein] + H+ + NADPH <-> R-3-hydroxypalmitoyl-[acyl-carrier protein] + NADP+ | cytosol | 2.3.1.86 | WP_008492177.1 or WP_008494966.1 or WP_026439800.1 or WP_026440183.1 or WP_035180539.1 | -
3HAD160: 3-hydroxyacyl-[acyl-carrier-protein] dehydratase (n-C16:0) | R-3-hydroxypalmitoyl-[acyl-carrier protein] -> H2O + Trans-Hexadec-2-enoyl-[acyl-carrier protein] | cytosol | 4.2.1.59 | WP_026440066.1 | -
EAR160x: Enoyl-[acyl-carrier-protein] reductase (NADH) (n-C16:0) | H+ + NADH + Trans-Hexadec-2-enoyl-[acyl-carrier protein] -> NAD+ + Palmitoyl-ACP (n-C16:0ACP) | cytosol | 1.3.1.9 | WP_008493072.1 or WP_026438945.1 or WP_051622336.1 | -
3OAS180: 3-oxoacyl-[acyl-carrier-protein] synthase (n-C18:0) | H+ + Malonyl-[acyl-carrier protein] + Palmitoyl-ACP (n-C16:0ACP) -> 3-Oxooctadecanoyl-[acyl-carrier protein] + Acyl carrier protein + CO2 | cytosol | 2.3.1.41 | WP_026438650.1 or WP_026439063.1 | -
3OAR180: 3-oxoacyl-[acyl-carrier-protein] reductase (n-C18:0) | 3-Oxooctadecanoyl-[acyl-carrier protein] + H+ + NADPH <-> (R)-3-Hydroxyoctadecanoyl-[acyl-carrier protein] + NADP+ | cytosol | 1.1.1.100 | WP_008492177.1 or WP_008494966.1 or WP_026439800.1 or WP_026440183.1 or WP_035180539.1 | -
3HAD180: 3-hydroxyacyl-[acyl-carrier-protein] dehydratase (n-C18:0) | (R)-3-Hydroxyoctadecanoyl-[acyl-carrier protein] -> H2O + Trans-octadec-2-enoyl-[acyl-carrier protein] | cytosol | 4.2.1.61 | WP_026440066.1 | -
EAR180x: Enoyl-[acyl-carrier-protein] reductase (NADH) (n-C18:0) | H+ + NADH + Trans-octadec-2-enoyl-[acyl-carrier protein] -> NAD+ + Octadecanoyl-ACP (n-C18:0ACP) | cytosol | 1.3.1.9 | WP_008493072.1 or WP_026438945.1 or WP_051622336.1 | -
EAR180y: Enoyl-[acyl-carrier-protein] reductase (NADPH) (n-C18:0) | H+ + NADPH + Trans-octadec-2-enoyl-[acyl-carrier protein] -> NADP+ + Octadecanoyl-ACP (n-C18:0ACP) | cytosol | 1.3.1.10 | WP_008493072.1 or WP_026438945.1 | -
AACPS1: Acyl-[acyl-carrier-protein] synthetase (n-C14:0) | Acyl carrier protein + ATP + Tetradecanoate (n-C14:0) -> AMP + Myristoyl-ACP (n-C14:0ACP) + Diphosphate | cytosol | 6.2.1.20 | WP_026439067.1 | -
AACPS2: Acyl-[acyl-carrier-protein] synthetase  (n-C14:1) | Acyl carrier protein + ATP + Tetradecenoate (n-C14:1) -> AMP + Diphosphate + Cis-tetradec-7-enoyl-[acyl-carrier protein] (n-C14:1) | cytosol | 6.2.1.20 | WP_026439067.1 | -
3OAS161: 3-oxoacyl-[acyl-carrier-protein] synthase (n-C16:1) | H+ + Malonyl-[acyl-carrier protein] + Cis-tetradec-7-enoyl-[acyl-carrier protein] (n-C14:1) -> 3-oxo-cis-palm-9-eoyl-[acyl-carrier protein] + Acyl carrier protein + CO2 | cytosol | 2.3.1.41 | WP_026438650.1 or WP_026439063.1 | -
3OAR161: 3-oxoacyl-[acyl-carrier-protein] reductase (n-C16:1) | 3-oxo-cis-palm-9-eoyl-[acyl-carrier protein] + H+ + NADPH -> (R)-3-hydroxy-cis-palm-9-eoyl-[acyl-carrier protein] + NADP+ | cytosol | 1.1.1.100 | WP_008492177.1 or WP_008494966.1 or WP_026439800.1 or WP_026440183.1 or WP_035180539.1 | -
3HAD161: 3-hydroxyacyl-[acyl-carrier-protein] dehydratase (n-C16:1) | (R)-3-hydroxy-cis-palm-9-eoyl-[acyl-carrier protein] -> H2O + Trans-3-cis-9-palmitoleoyl-[acyl-carrier protein] | cytosol | 4.2.1.61 | WP_026440066.1 | -
EAR161x: Enoyl-[acyl-carrier-protein] reductase (NADH) (n-C16:1) | H+ + NADH + Trans-3-cis-9-palmitoleoyl-[acyl-carrier protein] -> Cis-hexadec-9-enoyl-[acyl-carrier protein] (n-C16:1) + NAD+ | cytosol | 1.3.1.9 | WP_008493072.1 or WP_026438945.1 or WP_051622336.1 | -
3OAS181: 3-oxoacyl-[acyl-carrier-protein] synthase (n-C18:1) | H+ + Cis-hexadec-9-enoyl-[acyl-carrier protein] (n-C16:1) + Malonyl-[acyl-carrier protein] -> 3-oxo-cis-vacc-11-enoyl-[acyl-carrier protein] + Acyl carrier protein + CO2 | cytosol | 2.3.1.179 | WP_026438650.1 or WP_026439063.1 | -
3OAR181: 3-oxoacyl-[acyl-carrier-protein] reductase (n-C18:1) | 3-oxo-cis-vacc-11-enoyl-[acyl-carrier protein] + H+ + NADPH -> (R)-3-hydroxy-cis-vacc-11-enoyl-[acyl-carrier protein] + NADP+ | cytosol | 1.1.1.100 | WP_008492177.1 or WP_008494966.1 or WP_026439800.1 or WP_026440183.1 or WP_035180539.1 | -
3HAD181: 3-hydroxyacyl-[acyl-carrier-protein] dehydratase (n-C18:1) | (R)-3-hydroxy-cis-vacc-11-enoyl-[acyl-carrier protein] -> H2O + Trans-3-cis-11-vacceoyl-[acyl-carrier protein] | cytosol | 4.2.1.61 | WP_026440066.1 | -
EAR181x: Enoyl-[acyl-carrier-protein] reductase (NADH) (n-C18:1) | H+ + NADH + Trans-3-cis-11-vacceoyl-[acyl-carrier protein] -> NAD+ + Cis-octadec-11-enoyl-[acyl-carrier protein] (n-C18:1) | cytosol | 1.3.1.9 | WP_008493072.1 or WP_026438945.1 or WP_051622336.1 | -
EAR181y: Enoyl-[acyl-carrier-protein] reductase (NADPH) (n-C18:1) | H+ + NADPH + Trans-3-cis-11-vacceoyl-[acyl-carrier protein] -> NADP+ + Cis-octadec-11-enoyl-[acyl-carrier protein] (n-C18:1) | cytosol | 1.3.1.10 | WP_008493072.1 or WP_026438945.1 | -
AACPS3: Acyl-[acyl-carrier-protein] synthetase  (n-C16:0) | Acyl carrier protein + ATP + Hexadecanoate (n-C16:0) -> AMP + Palmitoyl-ACP (n-C16:0ACP) + Diphosphate | cytosol | 6.2.1.20 | WP_026439067.1 | -
AACPS4: Acyl-[acyl-carrier-protein] synthetase  (n-C16:1) | Acyl carrier protein + ATP + Hexadecenoate (n-C16:1) -> AMP + Cis-hexadec-9-enoyl-[acyl-carrier protein] (n-C16:1) + Diphosphate | cytosol | - | WP_026439067.1 | -
AACPS5: Acyl-[acyl-carrier-protein] synthetase  (n-C18:1) | Acyl carrier protein + ATP + Octadecenoate (n-C18:1) -> AMP + Cis-octadec-11-enoyl-[acyl-carrier protein] (n-C18:1) + Diphosphate | cytosol | - | WP_026439067.1 | -
AACPS6: Acyl-[acyl-carrier-protein] synthetase  (n-C18:0) | Acyl carrier protein + ATP + Octadecanoate (n-C18:0) -> AMP + Octadecanoyl-ACP (n-C18:0ACP) + Diphosphate | cytosol | 6.2.1.20 | WP_026439067.1 | -
AACPS7: Acyl-[acyl-carrier-protein] synthetase  (n-C12:0) | Acyl carrier protein + ATP + Dodecanoate (n-C12:0) -> AMP + Dodecanoyl-ACP (n-C12:0ACP) + Diphosphate | cytosol | 6.2.1. | WP_026439067.1 | -
AACPS9: Acyl-[acyl-carrier-protein] synthetase  (n-C8:0) | Acyl carrier protein + ATP + Octanoate (n-C8:0) -> AMP + Octanoyl-ACP (n-C8:0ACP) + Diphosphate | cytosol | 6.2.1. | WP_026439067.1 | -
EAR161y: Enoyl-[acyl-carrier-protein] reductase (NADPH) (n-C16:1) | H+ + NADPH + Trans-3-cis-9-palmitoleoyl-[acyl-carrier protein] -> Cis-hexadec-9-enoyl-[acyl-carrier protein] (n-C16:1) + NADP+ | cytosol | 1.3.1.10 | WP_008493072.1 or WP_026438945.1 | -
EAR160y: Enoyl-[acyl-carrier-protein] reductase (NADPH) (n-C16:0) | H+ + NADPH + Trans-Hexadec-2-enoyl-[acyl-carrier protein] -> NADP+ + Palmitoyl-ACP (n-C16:0ACP) | cytosol | 1.3.1.10 | WP_008493072.1 or WP_026438945.1 | -
EAR140y: Enoyl-[acyl-carrier-protein] reductase (NADPH) (n-C14:0) | H+ + NADPH + Trans-Tetradec-2-enoyl-[acyl-carrier protein] -> Myristoyl-ACP (n-C14:0ACP) + NADP+ | cytosol | 2.3.1.86 | WP_008493072.1 or WP_026438945.1 | -
EAR120y: Enoyl-[acyl-carrier-protein] reductase (NADPH) (n-C12:0) | H+ + NADPH + Trans-Dodec-2-enoyl-[acyl-carrier protein] -> Dodecanoyl-ACP (n-C12:0ACP) + NADP+ | cytosol | 2.3.1.86 | WP_008493072.1 or WP_026438945.1 | -
EAR100y: Enoyl-[acyl-carrier-protein] reductase (NADPH) (n-C10:0) | H+ + NADPH + Trans-Dec-2-enoyl-[acyl-carrier protein] -> Decanoyl-ACP (n-C10:0ACP) + NADP+ | cytosol | 2.3.1.86 | WP_008493072.1 or WP_026438945.1 | -
T2DECAI: Trans-2-decenoyl-ACP isomerase | Trans-Dec-2-enoyl-[acyl-carrier protein] <-> Cis-dec-3-enoyl-[acyl-carrier protein] (n-C10:1) | cytosol | - | WP_026440066.1 | -
3OAS121: 3-oxoacyl-[acyl-carrier-protein] synthase (n-C12:1) | Cis-dec-3-enoyl-[acyl-carrier protein] (n-C10:1) + H+ + Malonyl-[acyl-carrier protein] -> 3-oxo-cis-dodec-5-enoyl-[acyl-carrier protein] + Acyl carrier protein + CO2 | cytosol | 2.3.1.41 | WP_026438650.1 or WP_026439063.1 | -
3OAR121: 3-oxoacyl-[acyl-carrier-protein] reductase (n-C12:1) | 3-oxo-cis-dodec-5-enoyl-[acyl-carrier protein] + H+ + NADPH -> (R)-3-hydroxy-cis-dodec-5-enoyl-[acyl-carrier protein] + NADP+ | cytosol | 1.1.1.100 | WP_008492177.1 or WP_008494966.1 or WP_026439800.1 or WP_026440183.1 or WP_035180539.1 | -
3HAD121: 3-hydroxyacyl-[acyl-carrier-protein] dehydratase (n-C12:1) | (R)-3-hydroxy-cis-dodec-5-enoyl-[acyl-carrier protein] -> H2O + Trans-3-cis-5-dodecenoyl-[acyl-carrier protein] | cytosol | 4.2.1.61 | WP_026440066.1 | -
EAR121x: Enoyl-[acyl-carrier-protein] reductase (NADH) (n-C12:1) | H+ + NADH + Trans-3-cis-5-dodecenoyl-[acyl-carrier protein] -> Cis-dodec-5-enoyl-[acyl-carrier protein] (n-C12:1) + NAD+ | cytosol | 1.3.1.9 | WP_008493072.1 or WP_026438945.1 or WP_051622336.1 | -
3OAS141: 3-oxoacyl-[acyl-carrier-protein] synthase (n-C14:1) | Cis-dodec-5-enoyl-[acyl-carrier protein] (n-C12:1) + H+ + Malonyl-[acyl-carrier protein] -> 3-oxo-cis-myristol-7-eoyl-[acyl-carrier protein] + Acyl carrier protein + CO2 | cytosol | 2.3.1.41 | WP_026438650.1 or WP_026439063.1 | -
3OAR141: 3-oxoacyl-[acyl-carrier-protein] reductase (n-C14:1) | 3-oxo-cis-myristol-7-eoyl-[acyl-carrier protein] + H+ + NADPH -> (R)-3-hydroxy-cis-myristol-7-eoyl-[acyl-carrier protein] + NADP+ | cytosol | 1.1.1.100 | WP_008492177.1 or WP_008494966.1 or WP_026439800.1 or WP_026440183.1 or WP_035180539.1 | -
3HAD141: 3-hydroxyacyl-[acyl-carrier-protein] dehydratase (n-C14:1) | (R)-3-hydroxy-cis-myristol-7-eoyl-[acyl-carrier protein] -> H2O + Trans-3-cis-7-myristoleoyl-[acyl-carrier protein] | cytosol | 4.2.1.61 | WP_026440066.1 | -
EAR141x: Enoyl-[acyl-carrier-protein] reductase (NADH) (n-C14:1) | H+ + NADH + Trans-3-cis-7-myristoleoyl-[acyl-carrier protein] -> NAD+ + Cis-tetradec-7-enoyl-[acyl-carrier protein] (n-C14:1) | cytosol | 1.3.1.9 | WP_008493072.1 or WP_026438945.1 or WP_051622336.1 | -
EAR141y: Enoyl-[acyl-carrier-protein] reductase (NADPH) (n-C14:1) | H+ + NADPH + Trans-3-cis-7-myristoleoyl-[acyl-carrier protein] -> NADP+ + Cis-tetradec-7-enoyl-[acyl-carrier protein] (n-C14:1) | cytosol | 1.3.1.10 | WP_008493072.1 or WP_026438945.1 | -
EAR121y: Enoyl-[acyl-carrier-protein] reductase (NADPH) (n-C12:1) | H+ + NADPH + Trans-3-cis-5-dodecenoyl-[acyl-carrier protein] -> Cis-dodec-5-enoyl-[acyl-carrier protein] (n-C12:1) + NADP+ | cytosol | 1.3.1.10 | WP_008493072.1 or WP_026438945.1 | -
EAR80y: Enoyl-[acyl-carrier-protein] reductase (NADPH) (n-C8:0) | H+ + NADPH + Trans-Oct-2-enoyl-[acyl-carrier protein] -> NADP+ + Octanoyl-ACP (n-C8:0ACP) | cytosol | 2.3.1.86 | WP_008493072.1 or WP_026438945.1 | -
EAR60y: Enoyl-[acyl-carrier-protein] reductase (NADPH) (n-C6:0) | H+ + NADPH + Trans-Hex-2-enoyl-[acyl-carrier protein] -> Hexanoyl-ACP (n-C6:0ACP) + NADP+ | cytosol | 2.3.1.86 | WP_008493072.1 or WP_026438945.1 | -
EAR40y: Enoyl-[acyl-carrier-protein] reductase (NADPH) (n-C4:0) | But-2-enoyl-[acyl-carrier protein] + H+ + NADPH -> Butyryl-ACP (n-C4:0ACP) + NADP+ | cytosol | 2.3.1.86 | WP_008493072.1 or WP_026438945.1 | -
ALAALAr: D-alanine-D-alanine ligase (reversible) | 2 D-Alanine + ATP <-> ADP + D-Alanyl-D-alanine + H+ + Phosphate | cytosol | 6.3.2.4 | WP_026439453.1 | -
UGMDDS: UDP-N-acetylmuramoyl-L-alanyl-D-glutamyl-meso-2,6-diaminopimeloyl-D-alanyl-D-alanine synthetase | D-Alanyl-D-alanine + ATP + UDP-N-acetylmuramoyl-L-alanyl-D-gamma-glutamyl-meso-2,6-diaminopimelate -> ADP + H+ + Phosphate + UDP-N-acetylmuramoyl-L-alanyl-D-glutamyl-meso-2,6-diaminopimeloyl-D-alanyl-D-alanine | cytosol | 6.3.2.10 | WP_026439449.1 | -
PAPPT3: Phospho-N-acetylmuramoyl-pentapeptide-transferase (meso-2,6-diaminopimelate) | Undecaprenyl phosphate + UDP-N-acetylmuramoyl-L-alanyl-D-glutamyl-meso-2,6-diaminopimeloyl-D-alanyl-D-alanine -> Undecaprenyl-diphospho-N-acetylmuramoyl-L-alanyl-D-glutamyl-meso-2,6-diaminopimeloyl-D-alanyl-D-alanine + UMP | cytosol | 2.7.8.13 | WP_026439450.1 | -
UAGPT3: UDP-N-acetylglucosamine-N-acetylmuramyl-(pentapeptide)pyrophosphoryl-undecaprenol N-acetylglucosamine transferase | UDP-N-acetyl-D-glucosamine + Undecaprenyl-diphospho-N-acetylmuramoyl-L-alanyl-D-glutamyl-meso-2,6-diaminopimeloyl-D-alanyl-D-alanine -> H+ + Undecaprenyl-diphospho-N-acetylmuramoyl-(N-acetylglucosamine)-L-ala-D-glu-meso-2,6-diaminopimeloyl-D-ala-D-ala + UDP | cytosol | 2.4.1.227 | WP_051622212.1 | -
ETHAAL: Ethanolamine ammonia-lyase | Ethanolamine -> Acetaldehyde + Ammonium | cytosol | 4.3.1.7 | WP_026440735.1 and WP_026440736.1 | -
FACOAL100t2pp: Fatty-acid-CoA ligase (decanoate transport via vectoral Co-A coupling) | ATP [cytosol] + CoA [cytosol] + Decanoate (n-C10:0) [periplasm] + H+ [periplasm] -> AMP [cytosol] + Decanoyl-CoA (n-C10:0CoA) [cytosol] + H+ [cytosol] + Diphosphate [cytosol] | several | - | WP_026439863.1 or WP_026440669.1 | -
FACOAL120t2pp: Fatty-acid-CoA ligase (dodecanoate transport via vectoral Co-A coupling) | ATP [cytosol] + CoA [cytosol] + Dodecanoate (n-C12:0) [periplasm] + H+ [periplasm] -> AMP [cytosol] + Dodecanoyl-CoA (n-C12:0CoA) [cytosol] + H+ [cytosol] + Diphosphate [cytosol] | several | - | WP_026439863.1 or WP_026440669.1 | -
FACOAL140t2pp: Fatty-acid-CoA ligase (tetradecanoate transport via vectoral Co-A coupling) | ATP [cytosol] + CoA [cytosol] + H+ [periplasm] + Tetradecanoate (n-C14:0) [periplasm] -> AMP [cytosol] + H+ [cytosol] + Diphosphate [cytosol] + Tetradecanoyl-CoA (n-C14:0CoA) [cytosol] | several | - | WP_026439863.1 or WP_026440669.1 | -
FACOAE140: Fatty-acid-CoA thioesterase (tetradecanoate) | H2O + Tetradecanoyl-CoA (n-C14:0CoA) -> CoA + H+ + Tetradecanoate (n-C14:0) | cytosol | 3.1.2.2 | WP_008493296.1 | -
FACOAL141t2pp: Fatty-acid-CoA ligase (tetradecenoate transport via vectoral Co-A coupling) | ATP [cytosol] + CoA [cytosol] + H+ [periplasm] + Tetradecenoate (n-C14:1) [periplasm] -> AMP [cytosol] + H+ [cytosol] + Diphosphate [cytosol] + Tetradecenoyl-CoA (n-C14:1CoA) [cytosol] | several | - | WP_026439863.1 or WP_026440669.1 | -
FACOAL160t2pp: Fatty-acid-CoA ligase (hexadecanoate transport via vectoral Co-A coupling) | ATP [cytosol] + CoA [cytosol] + H+ [periplasm] + Hexadecanoate (n-C16:0) [periplasm] -> AMP [cytosol] + H+ [cytosol] + Palmitoyl-CoA (n-C16:0CoA) [cytosol] + Diphosphate [cytosol] | several | - | WP_026439863.1 or WP_026440669.1 | -
FACOAE160: Fatty-acid-CoA thioesterase (hexadecanoate) | H2O + Palmitoyl-CoA (n-C16:0CoA) -> CoA + H+ + Hexadecanoate (n-C16:0) | cytosol | 3.1.2.22 | WP_008493296.1 | -
FACOAL161t2pp: Fatty-acid-CoA ligase (hexadecenoate transport via vectoral Co-A coupling) | ATP [cytosol] + CoA [cytosol] + H+ [periplasm] + Hexadecenoate (n-C16:1) [periplasm] -> AMP [cytosol] + H+ [cytosol] + Hexadecenoyl-CoA (n-C16:1CoA) [cytosol] + Diphosphate [cytosol] | several | - | WP_026439863.1 or WP_026440669.1 | -
FACOAE161: Fatty-acid-CoA thioesterase (hexadecenoate) | H2O + Hexadecenoyl-CoA (n-C16:1CoA) -> CoA + H+ + Hexadecenoate (n-C16:1) | cytosol | - | WP_008493296.1 | -
FACOAL180t2pp: Fatty-acid-CoA ligase (octadecanoate transport via vectoral Co-A coupling) | ATP [cytosol] + CoA [cytosol] + H+ [periplasm] + Octadecanoate (n-C18:0) [periplasm] -> AMP [cytosol] + H+ [cytosol] + Diphosphate [cytosol] + Stearoyl-CoA (n-C18:0CoA) [cytosol] | several | - | WP_026439863.1 or WP_026440669.1 | -
FACOAL181t2pp: Fatty-acid-CoA ligase (octadecenoate transport via vectoral Co-A coupling) | ATP [cytosol] + CoA [cytosol] + H+ [periplasm] + Octadecenoate (n-C18:1) [periplasm] -> AMP [cytosol] + H+ [cytosol] + Octadecenoyl-CoA (n-C18:1CoA) [cytosol] + Diphosphate [cytosol] | several | - | WP_026439863.1 or WP_026440669.1 | -
FACOAL60t2pp: Fatty-acid-CoA ligase (hexanoate transport via vectoral Co-A coupling) | ATP [cytosol] + CoA [cytosol] + H+ [periplasm] + Hexanoate (n-C6:0) [periplasm] -> AMP [cytosol] + H+ [cytosol] + Hexanoyl-CoA (n-C6:0CoA) [cytosol] + Diphosphate [cytosol] | several | - | WP_026439863.1 or WP_026440669.1 | -
FACOAL80t2pp: Fatty-acid-CoA ligase (octanoate transport via vectoral Co-A coupling) | ATP [cytosol] + CoA [cytosol] + H+ [periplasm] + Octanoate (n-C8:0) [periplasm] -> AMP [cytosol] + H+ [cytosol] + Octanoyl-CoA (n-C8:0CoA) [cytosol] + Diphosphate [cytosol] | several | - | WP_026439863.1 or WP_026440669.1 | -
FACOAE80: Fatty-acid-CoA thioesterase (octanoate) | H2O + Octanoyl-CoA (n-C8:0CoA) -> CoA + H+ + Octanoate (n-C8:0) | cytosol | - | - | -
G1PACT: Glucosamine-1-phosphate N-acetyltransferase | Acetyl-CoA + D-Glucosamine 1-phosphate -> N-Acetyl-D-glucosamine 1-phosphate + CoA + H+ | cytosol | 2.3.1.157 | WP_026439094.1 or WP_026440327.1 | -
UAGDP: UDP-N-acetylglucosamine diphosphorylase | N-Acetyl-D-glucosamine 1-phosphate + H+ + UTP -> Diphosphate + UDP-N-acetyl-D-glucosamine | cytosol | 2.7.7.23 | WP_026439094.1 or WP_026440327.1 | -
UAGCVT: UDP-N-acetylglucosamine 1-carboxyvinyltransferase | Phosphoenolpyruvate + UDP-N-acetyl-D-glucosamine -> Phosphate + UDP-N-acetyl-3-O-(1-carboxyvinyl)-D-glucosamine | cytosol | 2.5.1.7 | WP_026439683.1 | -
UAPGR: UDP-N-acetylenolpyruvoylglucosamine reductase | H+ + NADPH + UDP-N-acetyl-3-O-(1-carboxyvinyl)-D-glucosamine -> NADP+ + UDP-N-acetylmuramate | cytosol | 1.3.1.98 | WP_026439452.1 | -
UAMAS: UDP-N-acetylmuramoyl-L-alanine synthetase | L-Alanine + ATP + UDP-N-acetylmuramate -> ADP + H+ + Phosphate + UDP-N-acetylmuramoyl-L-alanine | cytosol | 6.3.2.8 | WP_008493546.1 | -
UAMAGS: UDP-N-acetylmuramoyl-L-alanyl-D-glutamate synthetase | ATP + D-Glutamate + UDP-N-acetylmuramoyl-L-alanine -> ADP + H+ + Phosphate + UDP-N-acetylmuramoyl-L-alanyl-D-glutamate | cytosol | 6.3.2.9 | WP_026439451.1 | -
UAAGDS: UDP-N-acetylmuramoyl-L-alanyl-D-glutamyl-meso-2,6-diaminopimelate synthetase | Meso-2,6-Diaminoheptanedioate + ATP + UDP-N-acetylmuramoyl-L-alanyl-D-glutamate -> ADP + H+ + Phosphate + UDP-N-acetylmuramoyl-L-alanyl-D-gamma-glutamyl-meso-2,6-diaminopimelate | cytosol | 6.3.2.13 | WP_026439448.1 | -
G1PTT: Glucose-1-phosphate thymidylyltransferase | DTTP + D-Glucose 1-phosphate + H+ -> DTDPglucose + Diphosphate | cytosol | 2.7.7.24 | WP_026440375.1 | -
TDPGDH: DTDPglucose 4,6-dehydratase | DTDPglucose -> DTDP-4-dehydro-6-deoxy-D-glucose + H2O | cytosol | 4.2.1.46 | WP_026440116.1 or WP_026440376.1 | -
TDPDRE: DTDP-4-dehydrorhamnose 3,5-epimerase | DTDP-4-dehydro-6-deoxy-D-glucose -> DTDP-4-dehydro-6-deoxy-L-mannose | cytosol | 5.1.3.13 | WP_026440374.1 | -
TDPDRR: DTDP-4-dehydrorhamnose reductase | DTDP-4-dehydro-6-deoxy-L-mannose + H+ + NADPH -> DTDP-L-rhamnose + NADP+ | cytosol | 1.1.1.133 | WP_026440373.1 | -
GALUi: UTP-glucose-1-phosphate uridylyltransferase (irreversible) | D-Glucose 1-phosphate + H+ + UTP -> Diphosphate + UDPglucose | cytosol | 2.7.7.9 | WP_026439180.1 | -
UDPGD: UDPglucose 6-dehydrogenase | H2O + 2 NAD+ + UDPglucose -> 3 H+ + 2 NADH + UDP-D-glucuronate | cytosol | 1.1.1.22 | WP_026439304.1 | -
GF6PTA: Glutamine-fructose-6-phosphate transaminase | D-Fructose 6-phosphate + L-Glutamine -> D-Glucosamine 6-phosphate + L-Glutamate | cytosol | 2.6.1.16 | WP_026438559.1 or WP_026438704.1 | -
PGAMT: Phosphoglucosamine mutase | D-Glucosamine 1-phosphate <-> D-Glucosamine 6-phosphate | cytosol | 5.4.2.10 | WP_026440644.1 | -
GLUR: Glutamate racemase | D-Glutamate <-> L-Glutamate | cytosol | 5.1.1.3 | WP_026439278.1 | -
MDDCP1ex: Murein D,D-carboxypeptidase (murein5px4p) (periplasm) | H2O + Two disacharide linked murein units, pentapeptide crosslinked tetrapeptide (A2pm->D-ala) (middle of chain) -> D-Alanine + Two disacharide linked murein units, tetrapeptide corsslinked tetrapeptide (A2pm->D-ala) (middle of chain) | extracellular space | 3.4.16.4 | WP_051622224.1 | -
MDDCP2ex: Murein D,D-carboxypeptidase (murein5px4px4p) (periplasm) | H2O + Three disacharide linked murein units (pentapeptide crosslinked tetrapeptide (A2pm->D-ala) tetrapeptide corsslinked tetrapeptide (A2pm->D-ala)) (middle of chain) -> D-Alanine + Three disacharide linked murein units (tetrapeptide crosslinked tetrapeptide (A2pm->D-ala) & tetrapeptide corsslinked tetrapeptide (A2pm->D-ala)) (middle of chain) | extracellular space | 3.4.16.4 | WP_051622224.1 | -
MDDCP3ex: Murein D,D-carboxypeptidase (murein5p5p) (periplasm) | H2O + Two linked disacharide pentapeptide murein units (uncrosslinked, middle of chain) -> D-Alanine + Two linked disacharide pentapeptide and tetrapeptide murein units (uncrosslinked, middle of chain) | extracellular space | 3.4.16.4 | WP_051622224.1 | -
MDDCP4ex: Murein D,D-carboxypeptidase (murein5p4p) (periplasm) | H2O + Two linked disacharide pentapeptide and tetrapeptide murein units (uncrosslinked, middle of chain) -> D-Alanine + Two linked disacharide tetrapeptide murein units (uncrosslinked, middle of chain) | extracellular space | 3.4.16.4 | WP_051622224.1 | -
MDDCP5ex: Murein D,D-carboxypeptidase (murein5p3p) (periplasm) | H2O + Two linked disacharide pentapeptide and tripeptide murein units (uncrosslinked, middle of chain) -> D-Alanine + Two linked disacharide tetrapeptide and tripeptide murein units (uncrosslinked, middle of chain) | extracellular space | 3.4.16.4 | WP_051622224.1 | -
MI1PP: Myo-inositol 1-phosphatase | H2O + 1D-myo-Inositol 1-phosphate -> Myo-Inositol + Phosphate | cytosol | 3.1.3.25 | WP_008495068.1 or WP_026439520.1 or WP_081822089.1 | -
UDCPDP: Undecaprenyl-diphosphatase | H2O + Undecaprenyl diphosphate -> H+ + Phosphate + Undecaprenyl phosphate | cytosol | - | WP_026439992.1 | -
UDCPDPex: Undecaprenyl-diphosphatase (periplasm) | H2O + Undecaprenyl diphosphate -> H+ + Phosphate + Undecaprenyl phosphate | extracellular space | - | WP_026439992.1 | -
GDPMNP: GDP-mannose phyrophosphatase | GDP-D-mannose + H2O -> GMP + 2 H+ + D-Mannose 1-phosphate | cytosol | 3.6.1.21 | - | -
MAN1PT2: Mannose-1-phosphate guanylyltransferase (GDP) | GDP + H+ + D-Mannose 1-phosphate -> GDP-D-mannose + Phosphate | cytosol | 2.7.7.22 | WP_008494378.1 | -

Genes: WP_026440066.1, WP_008492177.1, WP_008494966.1, WP_026439800.1, WP_026440183.1, WP_035180539.1, WP_026438650.1, WP_026439063.1, WP_026439067.1, WP_026439453.1, WP_008493072.1, WP_026438945.1, WP_051622336.1, WP_026440735.1, WP_026440736.1, WP_008493296.1, WP_026439863.1, WP_026440669.1, WP_026439094.1, WP_026440327.1, WP_026440375.1, WP_026439180.1, WP_026438559.1, WP_026438704.1, WP_026439278.1, WP_008494378.1, WP_051622224.1, WP_008495068.1, WP_026439520.1, WP_081822089.1, WP_026439450.1, WP_026440644.1, WP_026440374.1, WP_026440373.1, WP_026440116.1, WP_026440376.1, WP_026439448.1, WP_026439683.1, WP_051622212.1, WP_026439451.1, WP_008493546.1, WP_026439452.1, WP_026439992.1, WP_026439304.1, WP_026439449.1